Flavonoid, isoflavonoid, and polyphenol metabolism in Eggerthella lenta 326I6NA
Subsystem of AGORA2 Eggerthella lenta 326I6NA, a genome-scale metabolic model of Eggerthella lenta 326I6NA, version 2.01. It holds 11 reactions and 10 genes.

1. Deoxylimonate A-ring-lactonohydrolase
   Deoxylimonate + Water <=> Deoxylimononic acid D-ring-lactone + proton  (cytosol)
   Genes: Eggerthella_lenta_326I6NA.CDS.3342_CDS or Eggerthella_lenta_326I6NA.CDS.3342 or Eggerthella_lenta_326I6NA.CDS.1005 or Eggerthella_lenta_326I6NA.CDS.1005_CDS

2. hydroxycinnamoyl-CoA:anthocyanidin 3,5-diglucoside 5-O-glucoside-6-O-hydroxycinnamoyltransferase
   Caffeoyl-CoA + Pelargonidin 3,5-di-beta-D-glucoside <=> Coenzyme A + proton + Pelargonidin 3-glucoside 5-caffeoylglucoside  (cytosol)
   Genes: Eggerthella_lenta_326I6NA.CDS.1115_CDS or Eggerthella_lenta_326I6NA.CDS.1115

3. hydroxycinnamoyl-CoA:anthocyanidin 3,5-diglucoside 5-O-glucoside-6-O-hydroxycinnamoyltransferase
   Caffeoyl-CoA + Delphinidin 3,5-diglucoside <=> Coenzyme A + Delphinidin 3-glucoside 5-caffoyl-glucoside + proton  (cytosol)
   Genes: Eggerthella_lenta_326I6NA.CDS.1115_CDS or Eggerthella_lenta_326I6NA.CDS.1115

4. hydroxycinnamoyl-CoA:anthocyanidin 3,5-diglucoside 5-O-glucoside-6-O-hydroxycinnamoyltransferase
   4-coumaroyl-CoA(4-) + Pelargonidin 3,5-di-beta-D-glucoside <=> Pelargonidin 3-O-beta-D-glucoside 5-O-(6-coumaroyl-beta-D-glucoside) + Coenzyme A  (cytosol)
   Genes: Eggerthella_lenta_326I6NA.CDS.1115_CDS or Eggerthella_lenta_326I6NA.CDS.1115

5. hydroxycinnamoyl-CoA:anthocyanidin 3,5-diglucoside 5-O-glucoside-6-O-hydroxycinnamoyltransferase
   4-coumaroyl-CoA(4-) + Delphinidin 3,5-diglucoside <=> Delphinidin 3-O-beta-D-glucoside 5-O-(6-coumaroyl-beta-D-glucoside) + Coenzyme A  (cytosol)
   Genes: Eggerthella_lenta_326I6NA.CDS.1115 or Eggerthella_lenta_326I6NA.CDS.1115_CDS

6. hydroxycinnamoyl-CoA:anthocyanidin 3,5-diglucoside 5-O-glucoside-6-O-hydroxycinnamoyltransferase
   Caffeoyl-CoA + Cyanin <=> Cyanidin 3-glucoside 5-caffeoylglucoside + Coenzyme A + proton  (cytosol)
   Genes: Eggerthella_lenta_326I6NA.CDS.1115 or Eggerthella_lenta_326I6NA.CDS.1115_CDS

7. hydroxycinnamoyl-CoA:anthocyanidin 3,5-diglucoside 5-O-glucoside-6-O-hydroxycinnamoyltransferase
   4-coumaroyl-CoA(4-) + Cyanin <=> Cyanidin 3-O-beta-D-glucoside 5-O-(6-coumaroyl-beta-D-glucoside) + Coenzyme A  (cytosol)
   Genes: Eggerthella_lenta_326I6NA.CDS.1115 or Eggerthella_lenta_326I6NA.CDS.1115_CDS

8. 4-Methylumbelliferyl-acetate acylhydrolase
   4-Methylumbelliferyl acetate + Water <=> Acetate + proton + Hymecromone  (cytosol)
   Genes: Eggerthella_lenta_326I6NA.CDS.2756 or Eggerthella_lenta_326I6NA.CDS.2756_CDS

9. (R)-mandelate:NAD+ 2-oxidoreductase
   Nicotinamide adenine dinucleotide + (R)-Mandelate <=> Benzoylformate + proton + Nicotinamide adenine dinucleotide - reduced  (cytosol)
   Genes: Eggerthella_lenta_326I6NA.CDS.1036 or Eggerthella_lenta_326I6NA.CDS.1036_CDS

10. (R)-(+)-Citronellal:NAD+ Oxidoreductase
   Water + Nicotinamide adenine dinucleotide + (R)-(+)-Citronellal <=> Citronellate + 2 proton + Nicotinamide adenine dinucleotide - reduced  (cytosol)
   Genes: Eggerthella_lenta_326I6NA.CDS.1036 or Eggerthella_lenta_326I6NA.CDS.1036_CDS

11. (S)-(-)-Citronellal:NAD+ Oxidoreductase
   Water + Nicotinamide adenine dinucleotide + (S)-3,7-Dimethyloct-6-enal <=> Citronellate + 2 proton + Nicotinamide adenine dinucleotide - reduced  (cytosol)
   Genes: Eggerthella_lenta_326I6NA.CDS.1036_CDS or Eggerthella_lenta_326I6NA.CDS.1036

Genes: Eggerthella_lenta_326I6NA.CDS.3342_CDS, Eggerthella_lenta_326I6NA.CDS.3342, Eggerthella_lenta_326I6NA.CDS.1005, Eggerthella_lenta_326I6NA.CDS.1005_CDS, Eggerthella_lenta_326I6NA.CDS.1115_CDS, Eggerthella_lenta_326I6NA.CDS.1115, Eggerthella_lenta_326I6NA.CDS.2756, Eggerthella_lenta_326I6NA.CDS.2756_CDS, Eggerthella_lenta_326I6NA.CDS.1036, Eggerthella_lenta_326I6NA.CDS.1036_CDS